Pathway: Alanine, aspartate and glutamate metabolism - Chitinibacter bivalviorum
KEGG pathway chiz00250
Organism: Chitinibacter bivalviorum (Prokaryotes > Bacteria > Betaproteobacteria > Chitinibacter)
The steps and any description are KEGG's general ones. This genome's genes are matched to them by orthology.
Class: Metabolism > Amino acid metabolism

[Reactions]
- Succinate semialdehyde => Succinate. Succinate semialdehyde + NAD+ + H2O <=> Succinate + NADH + H+ (R00713, EC 1.2.1.16). Catalysed by succinate-semialdehyde dehydrogenase / glutarate-semialdehyde dehydrogenase: HQ393_10525.
- Succinate semialdehyde => Succinate. Succinate semialdehyde + NADP+ + H2O <=> Succinate + NADPH + H+ (R00714, EC 1.2.1.16, 1.2.1.79). Catalysed by succinate-semialdehyde dehydrogenase / glutarate-semialdehyde dehydrogenase: HQ393_10525.
- L-Glutamate <=> Ammonia + 2-Oxoglutarate. L-Glutamate + NAD+ + H2O <=> 2-Oxoglutarate + Ammonia + NADH + H+ (R00243, EC 1.4.1.2). Catalysed by glutamate dehydrogenase: HQ393_05160.
- L-Glutamate <=> Ammonia + 2-Oxoglutarate. L-Glutamate + NADP+ + H2O <=> 2-Oxoglutarate + Ammonia + NADPH + H+ (R00248, EC 1.4.1.13). Catalysed by glutamate synthase (NADPH) large chain: gltB (HQ393_11120), gltB (HQ393_11140); glutamate synthase (NADPH) small chain: HQ393_11115, HQ393_11135.
- L-Glutamine + 2-Oxoglutarate => L-Glutamate. 2 L-Glutamate + NADP+ <=> L-Glutamine + 2-Oxoglutarate + NADPH + H+ (R00114, EC 1.4.1.13). Catalysed by glutamate synthase (NADPH) large chain: gltB; glutamate synthase (NADPH) small chain: HQ393_11115, HQ393_11135.
- L-Glutamate => L-Glutamine. ATP + L-Glutamate + Ammonia <=> ADP + Orthophosphate + L-Glutamine (R00253, EC 6.3.1.2). Catalysed by glutamine synthetase: glnA (HQ393_01785).
- L-Glutamine => Ammonia + L-Glutamate. L-Glutamine + H2O <=> L-Glutamate + Ammonia (R00256, EC 6.3.5.5). Catalysed by carbamoyl-phosphate synthase large subunit: carB (HQ393_08985); carbamoyl-phosphate synthase small subunit: carA (HQ393_08990).
- L-Glutamine => Carbamoyl phosphate. 2 ATP + L-Glutamine + HCO3- + H2O <=> 2 ADP + Orthophosphate + L-Glutamate + Carbamoyl phosphate (R00575, EC 6.3.5.5). Catalysed by carbamoyl-phosphate synthase large subunit: carB; carbamoyl-phosphate synthase small subunit: carA.
- L-Glutamine => D-Glucosamine 6-phosphate. L-Glutamine + D-Fructose 6-phosphate <=> L-Glutamate + D-Glucosamine 6-phosphate (R00768, EC 2.6.1.16). Catalysed by glutamine---fructose-6-phosphate transaminase (isomerizing): HQ393_02495, glmS (HQ393_08210), glmS (HQ393_17380).
- L-Glutamine => 5-Phosphoribosylamine. 5-Phosphoribosylamine + Diphosphate + L-Glutamate <=> L-Glutamine + 5-Phospho-alpha-D-ribose 1-diphosphate + H2O (R01072, EC 2.4.2.14). Catalysed by amidophosphoribosyltransferase: purF (HQ393_05270).
- (S)-1-Pyrroline-5-carboxylate <=> L-Glutamate. (S)-1-Pyrroline-5-carboxylate + NAD+ + 2 H2O <=> L-Glutamate + NADH + H+ (R00707, EC 1.2.1.88). Catalysed by RHH-type transcriptional regulator, proline utilization regulon repressor / proline dehydrogenase / delta 1-pyrroline-5-carboxylate dehydrogenase: putA (HQ393_02630).
- (S)-1-Pyrroline-5-carboxylate <=> L-Glutamate. (S)-1-Pyrroline-5-carboxylate + NADP+ + 2 H2O <=> L-Glutamate + NADPH + H+ (R00708, EC 1.2.1.88). Catalysed by RHH-type transcriptional regulator, proline utilization regulon repressor / proline dehydrogenase / delta 1-pyrroline-5-carboxylate dehydrogenase: putA.
- L-Alanine <=> Pyruvate. L-Alanine + 2-Oxoglutarate <=> Pyruvate + L-Glutamate (R00258, EC 2.6.1.2). Catalysed by alanine-synthesizing transaminase: HQ393_01290.
- L-Alanine => Pyruvate. L-Alanine + Glyoxylate <=> Pyruvate + Glycine (R00369, EC 2.6.1.44). Catalysed by alanine-glyoxylate transaminase / serine-glyoxylate transaminase / serine-pyruvate transaminase: HQ393_12395.
- L-Aspartate => Oxaloacetate. L-Aspartate + H2O + Oxygen <=> Oxaloacetate + Ammonia + Hydrogen peroxide (R00357, EC 1.4.3.16). Catalysed by L-aspartate oxidase: nadB (HQ393_06660).
- L-Asparagine => L-Aspartate. L-Asparagine + H2O <=> L-Aspartate + Ammonia (R00485, EC 3.5.1.1). Catalysed by L-asparaginase: HQ393_09065.
- L-Aspartate => N6-(1,2-Dicarboxyethyl)-AMP. GTP + IMP + L-Aspartate <=> GDP + Orthophosphate + N6-(1,2-Dicarboxyethyl)-AMP (R01135, EC 6.3.4.4). Catalysed by adenylosuccinate synthase: HQ393_06350.
- N6-(1,2-Dicarboxyethyl)-AMP => Fumarate. N6-(1,2-Dicarboxyethyl)-AMP <=> Fumarate + AMP (R01083, EC 4.3.2.2). Catalysed by adenylosuccinate lyase: purB (HQ393_00735).
- L-Aspartate => N-Carbamoyl-L-aspartate. Carbamoyl phosphate + L-Aspartate <=> Orthophosphate + N-Carbamoyl-L-aspartate (R01397, EC 2.1.3.2). Catalysed by aspartate carbamoyltransferase catalytic subunit: HQ393_09890.
- L-Aspartate => N-(L-Arginino)succinate. ATP + L-Citrulline + L-Aspartate <=> AMP + Diphosphate + N-(L-Arginino)succinate (R01954, EC 6.3.4.5). Catalysed by argininosuccinate synthase: HQ393_07545.
- N-(L-Arginino)succinate => Fumarate. N-(L-Arginino)succinate <=> Fumarate + L-Arginine (R01086, EC 4.3.2.1). Catalysed by argininosuccinate lyase: argH (HQ393_12115).
